Organism: Astyanax mexicanus. Proteins placed by automatic annotation (unreviewed entries).

Member: cytochrome-c oxidase (EC 7.1.1.9). Genes: COI (B9UKN7)
  4 Fe(II)-[cytochrome c] + O2 + 8 H(+)(in) = 4 Fe(III)-[cytochrome c] + 2 H2O + 4 H(+)(out) [RHEA:11436]
Other members. Genes: ENSAMXG00000000270.2 (W5JY68), ENSAMXG00000033220.1 (A0A3B1IF06), ENSAMXG00000034749.1 (A0A3B1IHD5), ENSAMXG00000029077.1 (A0A3B1IZ78), ENSAMXG00000030429.1 (A0A3B1J278), ENSAMXG00000034391.1 (A0A3B1JE73), ENSAMXG00000038721.1 (A0A3B1JNP7), ENSAMXG00000037560.1 (A0A3B1JUW1), ENSAMXG00000032595.1 (A0A3B1K184), ENSAMXG00000042641.1 (A0A3B1K9V5), ENSAMXG00000034171.1 (A0A3B1KCB7), ENSAMXG00000039983.1 (A0A3B1KHN8)

Pathway: oxidative phosphorylation (energy metabolism) in Astyanax mexicanus.
